Urea degradation in Chitinophaga parva

Class: Nitrogen metabolism. Proteins placed by automatic annotation (unreviewed entries).

Sub-pathway: CO(2) and NH(3) from urea (urease route)
Step 1 of 1: urease (EC 3.5.1.5). Genes: ureC (DCC81_03165, A0A2T7BLE7), ureB (DCC81_03170, A0A2T7BLH9), ureA (DCC81_03175, A0A2T7BLJ2)
  urea + 2 H2O + H(+) = hydrogencarbonate + 2 NH4(+) [RHEA:20557]
